Organism: Balaenoptera physalus. Proteins placed by automatic annotation (unreviewed entries).

Sub-pathway: N-acetylputrescine from putrescine
Step 1 of 1: diamine N-acetyltransferase (EC 2.3.1.57). Genes: E2I00_014077 (A0A643BRW5)
  an alkane-alpha,omega-diamine + acetyl-CoA = an N-acetylalkane-alpha,omega-diamine + CoA + H(+) [RHEA:11116]
  spermidine + acetyl-CoA = N(1)-acetylspermidine + CoA + H(+) [RHEA:28150]
  spermine + acetyl-CoA = N(1)-acetylspermine + CoA + H(+) [RHEA:33099]

Pathway: putrescine degradation (amine and polyamine degradation) in Balaenoptera physalus.
